D-erythroascorbate biosynthesis in Tuber borchii

Class: Cofactor biosynthesis. Proteins placed by automatic annotation (unreviewed entries).

Sub-pathway: dehydro-D-arabinono-1,4-lactone from D-arabinose
Step 2 of 2: D-arabinono-1,4-lactone oxidase (EC 1.1.3.37). Genes: B9Z19DRAFT_1118810 (A0A2T7A7I3)
  D-arabinono-1,4-lactone + O2 = dehydro-D-arabinono-1,4-lactone + H2O2 + H(+) [RHEA:23756]
